Peptidoglycan biosynthesis - Alloalcanivorax dieselolei
KEGG pathway adi00550
Organism: Alloalcanivorax dieselolei (Prokaryotes > Bacteria > other Gammaproteobacteria > Alloalcanivorax)
Genes are placed on KEGG's reference pathway by orthology. The organism may not use every step.
Class: Metabolism > Glycan biosynthesis and metabolism

Peptidoglycan is a macromolecule made of long aminosugar strands cross-linked by short peptides. It forms the cell wall in bacteria surrounding the cytoplasmic membrane. The glycan strands are typically comprised of repeating N-acetylglucosamine (GlcNAc) and N-acetylmuramic acid (MurNAc) disaccharides. Each MurNAc is linked to a peptide of three to five amino acid residues. Disaccharide subunits are first assembled on the cytoplasmic side of the bacterial membrane on a polyisoprenoid anchor (lipid I and II). Polymerization of disaccharide subunits by transglycosylases and cross-linking of glycan strands by transpeptidases occur on the other side of the membrane. Bacterial cell wall biosynthesis inhibitors form a major class of antibiotics.

Reactions
- UDP-N-acetyl-alpha-D-glucosamine => UDP-N-acetyl-3-(1-carboxyvinyl)-D-glucosamine. Phosphoenolpyruvate + UDP-N-acetyl-alpha-D-glucosamine <=> UDP-N-acetyl-3-(1-carboxyvinyl)-D-glucosamine + Orthophosphate (R00660, EC 2.5.1.7). Catalysed by UDP-N-acetylglucosamine 1-carboxyvinyltransferase: murA (B5T_03568).
- UDP-N-acetyl-3-(1-carboxyvinyl)-D-glucosamine => UDP-N-acetylmuramate. UDP-N-acetylmuramate + NAD+ <=> UDP-N-acetyl-3-(1-carboxyvinyl)-D-glucosamine + NADH + H+ (R03191, EC 1.3.1.98). Catalysed by UDP-N-acetylmuramate dehydrogenase: murB (B5T_02808).
- UDP-N-acetylmuramate => UDP-N-acetylmuramoyl-L-alanine. ATP + UDP-N-acetylmuramate + L-Alanine <=> ADP + Orthophosphate + UDP-N-acetylmuramoyl-L-alanine (R03193, EC 6.3.2.8). Catalysed by UDP-N-acetylmuramate--alanine ligase: murC (B5T_03487).
- UDP-N-acetylmuramoyl-L-alanine => UDP-N-acetylmuramoyl-L-alanyl-D-glutamate. ATP + UDP-N-acetylmuramoyl-L-alanine + D-Glutamate <=> ADP + Orthophosphate + UDP-N-acetylmuramoyl-L-alanyl-D-glutamate (R02783, EC 6.3.2.9). Catalysed by UDP-N-acetylmuramoylalanine--D-glutamate ligase: murD (B5T_03490).
- UDP-N-acetylmuramoyl-L-alanyl-gamma-D-glutamyl-L-lysine + D-Alanyl-D-alanine => UDPMurNAc(oyl-L-Ala-D-gamma-Glu-L-Lys-D-Ala-D-Ala). ATP + UDP-N-acetylmuramoyl-L-alanyl-gamma-D-glutamyl-L-lysine + D-Alanyl-D-alanine <=> ADP + Orthophosphate + UDPMurNAc(oyl-L-Ala-D-gamma-Glu-L-Lys-D-Ala-D-Ala) (R04573, EC 6.3.2.10). Catalysed by UDP-N-acetylmuramoyl-tripeptide--D-alanyl-D-alanine ligase: murF (B5T_03492).
- UDPMurNAc(oyl-L-Ala-D-gamma-Glu-L-Lys-D-Ala-D-Ala) + di-trans,poly-cis-Undecaprenyl phosphate => MurAc(oyl-L-Ala-D-gamma-Glu-L-Lys-D-Ala-D-Ala)-diphospho-undecaprenol. UDPMurNAc(oyl-L-Ala-D-gamma-Glu-L-Lys-D-Ala-D-Ala) + di-trans,poly-cis-Undecaprenyl phosphate <=> UMP + MurAc(oyl-L-Ala-D-gamma-Glu-L-Lys-D-Ala-D-Ala)-diphospho-undecaprenol (R05629, EC 2.7.8.13). Catalysed by phospho-N-acetylmuramoyl-pentapeptide-transferase: murX (B5T_03491).
- MurAc(oyl-L-Ala-D-gamma-Glu-L-Lys-D-Ala-D-Ala)-diphospho-undecaprenol => Undecaprenyl-diphospho-N-acetylmuramoyl-(N-acetylglucosamine)-L-alanyl-gamma-D-glutamyl-L-lysyl-D-alanyl-D-alanine. MurAc(oyl-L-Ala-D-gamma-Glu-L-Lys-D-Ala-D-Ala)-diphospho-undecaprenol + UDP-N-acetyl-alpha-D-glucosamine <=> Undecaprenyl-diphospho-N-acetylmuramoyl-(N-acetylglucosamine)-L-alanyl-gamma-D-glutamyl-L-lysyl-D-alanyl-D-alanine + UDP (R05662, EC 2.4.1.227). Catalysed by UDP-N-acetylglucosamine--N-acetylmuramyl-(pentapeptide) pyrophosphoryl-undecaprenol N-acetylglucosamine transferase: murG (B5T_03488).
- UDP-N-acetylmuramoyl-L-alanyl-D-glutamate => UDP-N-acetylmuramoyl-L-alanyl-gamma-D-glutamyl-meso-2,6-diaminopimelate. ATP + UDP-N-acetylmuramoyl-L-alanyl-D-glutamate + meso-2,6-Diaminoheptanedioate <=> ADP + Orthophosphate + UDP-N-acetylmuramoyl-L-alanyl-gamma-D-glutamyl-meso-2,6-diaminopimelate (R02788, EC 6.3.2.13). Catalysed by UDP-N-acetylmuramoyl-L-alanyl-D-glutamate--2,6-diaminopimelate ligase: murE (B5T_03493).
- UDP-N-acetylmuramoyl-L-alanyl-gamma-D-glutamyl-meso-2,6-diaminopimelate + D-Alanyl-D-alanine => UDP-N-acetylmuramoyl-L-alanyl-D-glutamyl-6-carboxy-L-lysyl-D-alanyl-D-alanine. ATP + UDP-N-acetylmuramoyl-L-alanyl-gamma-D-glutamyl-meso-2,6-diaminopimelate + D-Alanyl-D-alanine <=> ADP + Orthophosphate + UDP-N-acetylmuramoyl-L-alanyl-D-glutamyl-6-carboxy-L-lysyl-D-alanyl-D-alanine (R04617, EC 6.3.2.10). Catalysed by UDP-N-acetylmuramoyl-tripeptide--D-alanyl-D-alanine ligase: murF.
- UDP-N-acetylmuramoyl-L-alanyl-D-glutamyl-6-carboxy-L-lysyl-D-alanyl-D-alanine + di-trans,poly-cis-Undecaprenyl phosphate => Undecaprenyl-diphospho-N-acetylmuramoyl-L-alanyl-D-glutamyl-meso-2,6-diaminopimeloyl-D-alanyl-D-alanine. UDP-N-acetylmuramoyl-L-alanyl-D-glutamyl-6-carboxy-L-lysyl-D-alanyl-D-alanine + di-trans,poly-cis-Undecaprenyl phosphate <=> UMP + Undecaprenyl-diphospho-N-acetylmuramoyl-L-alanyl-D-glutamyl-meso-2,6-diaminopimeloyl-D-alanyl-D-alanine (R05630, EC 2.7.8.13). Catalysed by phospho-N-acetylmuramoyl-pentapeptide-transferase: murX.
- Undecaprenyl-diphospho-N-acetylmuramoyl-L-alanyl-D-glutamyl-meso-2,6-diaminopimeloyl-D-alanyl-D-alanine => Undecaprenyl-diphospho-N-acetylmuramoyl-(N-acetylglucosamine)-L-alanyl-D-glutamyl-meso-2,6-diaminopimeloyl-D-alanyl-D-alanine. Undecaprenyl-diphospho-N-acetylmuramoyl-L-alanyl-D-glutamyl-meso-2,6-diaminopimeloyl-D-alanyl-D-alanine + UDP-N-acetyl-alpha-D-glucosamine <=> Undecaprenyl-diphospho-N-acetylmuramoyl-(N-acetylglucosamine)-L-alanyl-D-glutamyl-meso-2,6-diaminopimeloyl-D-alanyl-D-alanine + UDP (R05032, EC 2.4.1.227). Catalysed by UDP-N-acetylglucosamine--N-acetylmuramyl-(pentapeptide) pyrophosphoryl-undecaprenol N-acetylglucosamine transferase: murG.
- UDP-N-acetyl-3-(1-carboxyvinyl)-D-glucosamine => UDP-N-acetylmuramate. UDP-N-acetylmuramate + NADP+ <=> UDP-N-acetyl-3-(1-carboxyvinyl)-D-glucosamine + NADPH + H+ (R03192, EC 1.3.1.98). Catalysed by UDP-N-acetylmuramate dehydrogenase: murB.
- D-Alanine <=> D-Alanyl-D-alanine. ATP + 2 D-Alanine <=> ADP + Orthophosphate + D-Alanyl-D-alanine (R01150, EC 6.3.2.4). Catalysed by D-alanine-D-alanine ligase: ddl (B5T_03486).
- trans,trans-Farnesyl diphosphate => di-trans,poly-cis-Undecaprenyl diphosphate. trans,trans-Farnesyl diphosphate + 8 Isopentenyl diphosphate <=> di-trans,poly-cis-Undecaprenyl diphosphate + 8 Diphosphate (R06447, EC 2.5.1.31). Catalysed by undecaprenyl diphosphate synthase: uppS (B5T_01925).
- di-trans,poly-cis-Undecaprenyl diphosphate => di-trans,poly-cis-Undecaprenyl phosphate. di-trans,poly-cis-Undecaprenyl diphosphate + H2O <=> di-trans,poly-cis-Undecaprenyl phosphate + Orthophosphate (R05627, EC 3.6.1.27). Catalysed by undecaprenyl-diphosphatase: bacA (B5T_01909); undecaprenyl-diphosphatase: B5T_03820.

Other genes on the map
- mtgA (B5T_03936): Monofunctional biosynthetic peptidoglycan transglycosylase [K03814; EC 2.4.99.28]
- B5T_03975: Penicillin-binding protein, putative [K05366; EC 2.4.99.28, 3.4.16.4]
- mrcB (B5T_03831): Membrane carboxypeptidase (Penicillin-binding protein) [K05365; EC 2.4.99.28, 3.4.16.4]
- B5T_01439: Murein polymerase, putative, gt51B [K05367; EC 2.4.99.28]
- ftsW (B5T_03489): Cell division protein FtsW [K03588; EC 2.4.99.28]
- rodA (B5T_01079): Rod shape-determining protein RodA-like protein [K05837; EC 2.4.99.28]
- mrdA (B5T_01080): Penicillin-binding protein 2, putative [K05515; EC 3.4.16.4]
- ftsI (B5T_03494): Penicillin-binding protein 3 [K03587; EC 3.4.16.4]
- dacA (B5T_01076): D-alanyl-D-alanine carboxypeptidase family [K07258; EC 3.4.16.4]
- dacB (B5T_01068): Peptidase S13, D-Ala-D-Ala carboxypeptidase C [K07259; EC 3.4.16.4, 3.4.21.-]
